L-leucine biosynthesis in Helcobacillus massiliensis

Class: Amino-acid biosynthesis. Proteins placed by automatic annotation (unreviewed entries).

Sub-pathway: L-leucine from 3-methyl-2-oxobutanoate
Step 1 of 4: 2-isopropylmalate synthase (EC 2.3.3.13). Genes: leuA (FHX50_000772, A0A839QQC0)
  3-methyl-2-oxobutanoate + acetyl-CoA + H2O = (2S)-2-isopropylmalate + CoA + H(+) [RHEA:21524]
Step 2 of 4: 3-isopropylmalate dehydratase (EC 4.2.1.33). Genes: leuD (FHX50_000415, A0A839QXP2), leuC (FHX50_000414, A0A839R137)
  (2R,3S)-3-isopropylmalate = (2S)-2-isopropylmalate [RHEA:32287]
Step 3 of 4: 3-isopropylmalate dehydrogenase (EC 1.1.1.85). Genes: leuB (FHX50_000402, A0A839QPB6)
  (2R,3S)-3-isopropylmalate + NAD(+) = 4-methyl-2-oxopentanoate + CO2 + NADH [RHEA:32271]
Step 4 of 4: branched-chain-amino-acid transaminase (EC 2.6.1.42). Genes: FHX50_000403 (A0A839QQV2)
  L-valine + 2-oxoglutarate = 3-methyl-2-oxobutanoate + L-glutamate [RHEA:24813]
  L-leucine + 2-oxoglutarate = 4-methyl-2-oxopentanoate + L-glutamate [RHEA:18321]
  L-isoleucine + 2-oxoglutarate = (S)-3-methyl-2-oxopentanoate + L-glutamate [RHEA:24801]
